Organism: Cryobacterium fucosi. Proteins placed by automatic annotation (unreviewed entries).

Sub-pathway: (S)-malate from isocitrate
Step 2 of 2: malate synthase (EC 2.3.3.9). Genes: aceB (E3T48_11115, A0A4R9B6Z0)
  glyoxylate + acetyl-CoA + H2O = (S)-malate + CoA + H(+) [RHEA:18181]

Pathway: glyoxylate cycle (carbohydrate metabolism) in Cryobacterium fucosi.
